L-arginine biosynthesis in Succiniclasticum ruminis

Class: Amino-acid biosynthesis. Proteins placed by automatic annotation (unreviewed entries).

Sub-pathway: N(2)-acetyl-L-ornithine from L-glutamate
Step 1 of 4: amino-acid N-acetyltransferase (EC 2.3.1.1); glutamate N-acetyltransferase (EC 2.3.1.35). Genes: argJ (SAMN04487864_104103, A0A1G6K750)
  L-glutamate + acetyl-CoA = N-acetyl-L-glutamate + CoA + H(+) [RHEA:24292]
  N(2)-acetyl-L-ornithine + L-glutamate = N-acetyl-L-glutamate + L-ornithine [RHEA:15349]
Step 2 of 4: acetylglutamate kinase (EC 2.7.2.8). Genes: argB (SAMN04487864_104104, A0A1G6K7P8)
  N-acetyl-L-glutamate + ATP = N-acetyl-L-glutamyl 5-phosphate + ADP [RHEA:14629]

Sub-pathway: carbamoyl phosphate from bicarbonate
Step 1 of 1: carbamoyl-phosphate synthase (glutamine-hydrolyzing) (EC 6.3.5.5). Genes: carA (SAMN04487864_105112, A0A1G6KV37)
  hydrogencarbonate + L-glutamine + 2 ATP + H2O = carbamoyl phosphate + L-glutamate + 2 ADP + phosphate + 2 H(+) [RHEA:18633]
  L-glutamine + H2O = L-glutamate + NH4(+) [RHEA:15889]
Step 1 of 1: carbamoyl-phosphate synthase (glutamine-hydrolyzing) (EC 6.3.5.5); carbamoyl-phosphate synthase (ammonia) (EC 6.3.4.16). Genes: carB (SAMN04487864_105113, A0A1G6KWB4)
  hydrogencarbonate + L-glutamine + 2 ATP + H2O = carbamoyl phosphate + L-glutamate + 2 ADP + phosphate + 2 H(+) [RHEA:18633]
  hydrogencarbonate + NH4(+) + 2 ATP = carbamoyl phosphate + 2 ADP + phosphate + 2 H(+) [RHEA:18029]

Sub-pathway: L-arginine from L-ornithine and carbamoyl phosphate
Step 2 of 3: argininosuccinate synthase (EC 6.3.4.5). Genes: argG (SAMN04487864_10624, A0A1G6L2B8)
  L-citrulline + L-aspartate + ATP = 2-(N(omega)-L-arginino)succinate + AMP + diphosphate + H(+) [RHEA:10932]
Step 3 of 3: argininosuccinate lyase (EC 4.3.2.1). Genes: argH (SAMN04487864_10625, A0A1G6L334)
  2-(N(omega)-L-arginino)succinate = fumarate + L-arginine [RHEA:24020]

Not placed at a step:
Other members. Genes: SAMN04487864_107119 (A0A1G6LK27), argR (SAMN04487864_10951, A0A1G6MC15)
